Target: Aar2
Organism: Rattus norvegicus (translated from human by orthology)
Evidence: text mining, prediction, high-throughput screens or automatic expansion of pathway diagrams; not curated as such by hand
Identifier: A0A0G2K0P7

Text-mined or predicted regulation:
Nacc1 (Nucleus accumbens-associated protein 1) induces transcription of Aar2 [ExTRI; PMID 14521994]
Spi1 induces transcription of Aar2 [ExTRI; PMID 17361224]
Tp53 (Cellular tumor antigen p53) induces transcription of Aar2 [ExTRI; PMID 21159655]
Transcription factors without a cited paper, each regulates transcription of Aar2: A0A8I5ZMQ8, Egr1, Ets1, Foxa1, Hnf4a, Mitf, Tfap2c [PAZAR, DoRothEA confidence D]; A6JL60 [ENCODE-proximal]